Organism: Halorientalis IM1011, genome GCF_001989615.1 (Euryarchaeota); 11 of 14 orthologous groups of one pathway present.

- ArlA, Archaellin (archaeal flagellin) ArlA/FlaB (COG1681): BV210_RS10370 (WP_077206594.1, 221 aa)
- ArlJ, Archaellum membrane component ArlJ/FlaJ (COG1955): BV210_RS00730 (WP_077204791.1, 805 aa), BV210_RS02325 (WP_077205085.1, 677 aa), BV210_RS10430 (WP_077206606.1, 584 aa)
- ArlH, Archaellum ATP-binding component ArlH/FlaH (COG2874): BV210_RS10420 (WP_077206604.1, 254 aa)
- ArlD, Archaellum component ArlD/ArlE/FlaD/FlaE (COG3351): BV210_RS10400 (WP_077206600.1, 558 aa), BV210_RS14225 (WP_077207288.1, 174 aa)
- ArlC, Archaellum component ArlC/FlaC (COG3352): BV210_RS10400 (WP_077206600.1, 558 aa)
- ArlF, Archaellum component ArlF, ArlF/FlaF/FlaG flagellin family (COG3353): BV210_RS10405 (WP_077206601.1, 145 aa), BV210_RS10410 (WP_077206602.1, 151 aa)
- ArlG, Archaellum component ArlG, ArlG/FlaF/FlaG flagellin family (COG3354): BV210_RS10415 (WP_077206603.1, 153 aa)
- AbfR1, Transcriptional regulator of archaellar biosynthesis/biofilm formation AfbR (COG3355): BV210_RS02135 (WP_077205050.1, 126 aa), BV210_RS08010 (WP_077206124.1, 127 aa), BV210_RS09230 (WP_077206385.1, 119 aa), BV210_RS17105 (WP_077207829.1, 134 aa), BV210_RS17155 (WP_077207839.1, 130 aa), BV210_RS18225 (WP_077208199.1, 199 aa)
- ArnR, Transcriptional regulator of archaellar expression ArnR (COG4742): BV210_RS01430 (WP_084802536.1, 260 aa), BV210_RS13780 (WP_172824899.1, 257 aa), BV210_RS18720 (WP_077208304.1, 94 aa), BV210_RS18860 (WP_077208359.1, 91 aa)
- CheF, Archaeal chemotaxis protein CheF (COG2469): BV210_RS10320 (WP_077206584.1, 289 aa), BV210_RS10325 (WP_077206585.1, 288 aa), BV210_RS11170 (WP_077206743.1, 285 aa)
- TbsP, Regulator of haloarchaeal motility, adhesion and cell morphology (COG6084): BV210_RS15650 (WP_077207547.1, 272 aa)
Not found in this genome: ArlK (COG6082), ArlX (COG6090), EarA (COG3373)

Pathway or system: Archaella.
